One subsystem of Path2Models BMID000000141102, a genome-scale metabolic model of Pelotomaculum thermopropionicum (strain DSM 13744 / JCM 10971 / SI): 17 reactions and 11 genes.
The model assigns no subsystems; reactions are grouped by the KEGG pathway of their KEGG reaction, so a group may be only a fragment of its pathway. Arrows are two-way because the pipeline did not curate directions.

1. CDP-diacylglycerol:L-serine 3-phosphatidyltransferase, EC 2.7.8.8
   H(+) + CMP + 3-sn-phosphatidyl-L-serine ⇌ a CDP-diacylglycerol + L-serine  (intracellular)
   Genes: PTH_1986
   KEGG R01800

2. CTP:phosphatidate cytidyltransferase, EC 2.7.7.41
   H(+) + diphosphate(3-) + a CDP-diacylglycerol ⇌ H(+) + a 1,2-diacylglycerol-3-phosphate + CTP(3-)  (intracellular)
   Genes: PTH_1258
   KEGG R01799

3. acyl-CoA:1-acyl-sn-glycerol-3-phosphate 2-O-acyltransferase, EC 2.3.1.51
   a 1,2-diacylglycerol-3-phosphate + CoA ⇌ 1-acyl-sn-glycerol 3-phosphate + acyl-CoA  (intracellular)
   Genes: PTH_1618
   KEGG R02241

4. acyl-CoA:sn-glycerol-3-phosphate 1-O-acyltransferase, EC 2.3.1.15
   CoA + 1-acyl-sn-glycerol 3-phosphate ⇌ acyl-CoA + sn-glycerol 3-phosphate(2-)  (intracellular)
   Genes: PTH_1608 or PTH_1746
   KEGG R00851

5. Phosphatidylglycerol cholinephosphohydrolase, EC 3.1.4.3
   H2O + sn-glycerol 3-phosphate(2-) ⇌ H(+) + 1,2-diacyl-sn-glycerol + sn-glycerol 3-phosphate(2-)  (intracellular)
   Genes: PTH_1370
   KEGG R02027

6. ATP:1,2-diacylglycerol 3-phosphotransferase, EC 2.7.1.107
   H(+) + a 1,2-diacylglycerol-3-phosphate + ADP ⇌ ATP + 1,2-diacyl-sn-glycerol  (intracellular)
   Genes: PTH_0893
   KEGG R02240

7. Phosphatidylcholine cholinephosphohydrolase, EC 3.1.4.3
   H(+) + choline phosphate + 1,2-diacyl-sn-glycerol ⇌ a 1,2-diacyl-sn-glycero-3-phosphocholine + H2O  (intracellular)
   Genes: PTH_1370
   KEGG R01312

8. Phosphatidylethanolamine ethanolaminephosphohydrolase, EC 3.1.4.3
   H2O + sn-glycero-3-phosphoethanolamine zwitterion ⇌ phosphoethanolamine + 1,2-diacyl-sn-glycerol  (intracellular)
   Genes: PTH_1370
   KEGG R02052

9. 1,2-diacyl-sn-glycerol 3-phosphate phosphohydrolase, EC 3.1.3.4, 3.1.3.81
   1,2-diacyl-sn-glycerol + phosphate ⇌ a 1,2-diacylglycerol-3-phosphate + H2O  (intracellular)
   Genes: PTH_0893
   KEGG R02239

10. CTP:1,2-diacyl-sn-glycerol 3-phosphotransferase, EC 2.7.1.174
   H(+) + a 1,2-diacylglycerol-3-phosphate + CDP ⇌ 1,2-diacyl-sn-glycerol + CTP(3-)  (intracellular)
   Genes: PTH_0893
   KEGG R09944

11. sn-Glycero-3-phosphoethanolamine glycerophosphohydrolase, EC 3.1.4.2, 3.1.4.46
   H2O + sn-glycero-3-phosphoethanolamine zwitterion ⇌ H(+) + ethanolamine + sn-glycerol 3-phosphate(2-)  (intracellular)
   Genes: PTH_0966
   KEGG R01470

12. L-1-phosphatidylethanolamine:L-serine phosphatidyltransferase, EC 2.7.8.29
   ethanolamine + 3-sn-phosphatidyl-L-serine ⇌ sn-glycero-3-phosphoethanolamine zwitterion + L-serine  (intracellular)
   Genes: PTH_1985
   KEGG R07376

13. Phsophatidyl-L-serine carboxy-lyase, EC 4.1.1.65
   H(+) + 3-sn-phosphatidyl-L-serine ⇌ CO(2) + sn-glycero-3-phosphoethanolamine zwitterion  (intracellular)
   Genes: PTH_1985
   KEGG R02055

14. sn-Glycerol-3-phosphate:NAD+ 2-oxidoreductase, EC 1.1.1.261, 1.1.1.8, 1.1.1.94
   H(+) + NADH(2-) + glycerone phosphate ⇌ sn-glycerol 3-phosphate(2-) + NAD(+)  (intracellular)
   Genes: PTH_1607
   KEGG R00842

15. sn-Glycerol-3-phosphate:NADP+ 2-oxidoreductase, EC 1.1.1.261, 1.1.1.94
   H(+) + NADPH + glycerone phosphate ⇌ NADP(+) + sn-glycerol 3-phosphate(2-)  (intracellular)
   Genes: PTH_1607
   KEGG R00844

16. sn-Glycero-3-phosphocholine glycerophosphohydrolase, EC 3.1.4.2, 3.1.4.46
   H2O + L-alpha-glycerophosphocholine ⇌ H(+) + sn-glycerol 3-phosphate(2-) + choline  (intracellular)
   Genes: PTH_0966
   KEGG R01030

17. CDP-diacylglycerol:sn-glycerol-3-phosphate 3-phosphatidyltransferase, EC 2.7.8.5
   H(+) + CMP + 3-(3-sn-phosphatidyl)-sn-glycerol 1-phosphate ⇌ a CDP-diacylglycerol + sn-glycerol 3-phosphate(2-)  (intracellular)
   Genes: PTH_1297
   KEGG R01801

Genes: PTH_1986, PTH_1618, PTH_1608, PTH_1746, PTH_0893, PTH_1370, PTH_0966, PTH_1607, PTH_1258, PTH_1985, PTH_1297

Subsystem: Glycerophospholipid metabolism